# Peroxisome - Salinimonas iocasae
KEGG pathway salk04146
Organism: Salinimonas iocasae (Prokaryotes > Bacteria > other Gammaproteobacteria > Salinimonas)
Derived from the reference map by orthology, which does not show that the pathway is active here.
Class: Cellular Processes > Transport and catabolism

## Genes
* FBQ74_03500: long-chain fatty acid--CoA ligase [K01897; EC 6.2.1.3]
* fadD (FBQ74_06285): long-chain-fatty-acid--CoA ligase FadD [K01897; EC 6.2.1.3]
* FBQ74_06905: AMP-dependent synthetase [K01897; EC 6.2.1.3]
* nudC (FBQ74_01615): NAD(+) diphosphatase [K03426; EC 3.6.1.22]
* FBQ74_08335: alanine--glyoxylate aminotransferase family protein [K00830; EC 2.6.1.44, 2.6.1.45, 2.6.1.51]
* FBQ74_07430: NADP-dependent isocitrate dehydrogenase [K00031; EC 1.1.1.42]
* FBQ74_10070: hydroxymethylglutaryl-CoA lyase [K01640; EC 4.1.3.4]
* FBQ74_15740: catalase [K03781; EC 1.11.1.6]
* FBQ74_18185: catalase [K03781; EC 1.11.1.6]
* FBQ74_15195: superoxide dismutase family protein [K04565; EC 1.15.1.1]
* FBQ74_12050: superoxide dismutase [Fe] [K04564; EC 1.15.1.1]
